Purine metabolism - Chitinophaga sp. MD30
KEGG pathway chim00230
Organism: Chitinophaga sp. MD30 (Prokaryotes > Bacteria > Bacteroidota > Chitinophaga)
Derived from the reference map by orthology, which does not show that the pathway is active here.
Class: Metabolism > Nucleotide metabolism

Guanine ribonucleotide biosynthesis, IMP => GDP,GTP (module M00050, complete in this genome)
1. IMP => Xanthosine 5'-phosphate. IMP + NAD+ + H2O <=> Xanthosine 5'-phosphate + NADH + H+ (R01130, EC 1.1.1.205). Catalysed by IMP dehydrogenase: CK934_28910.
2. Xanthosine 5'-phosphate => GMP. ATP + Xanthosine 5'-phosphate + Ammonia <=> AMP + Diphosphate + GMP (R01230, EC 6.3.5.2). Catalysed by GMP synthase (glutamine-hydrolysing): CK934_28325. Alternatively: ATP + Xanthosine 5'-phosphate + L-Glutamine + H2O <=> AMP + Diphosphate + GMP + L-Glutamate (R01231, EC 6.3.5.2). Catalysed by GMP synthase (glutamine-hydrolysing): CK934_28325.
3. GMP <=> GDP. ATP + GMP <=> ADP + GDP (R00332, EC 2.7.4.8). Catalysed by guanylate kinase: CK934_06315.
4. GDP <=> GTP. ATP + GDP <=> ADP + GTP (R00330, EC 2.7.4.6). Catalysed by nucleoside-diphosphate kinase: CK934_18610.

Deoxyribonucleotide biosynthesis, ADP/GDP/CDP/UDP => dATP/dGTP/dCTP/dUTP (module M00053, complete in this genome)
1. ADP => dADP. dADP + Thioredoxin disulfide + H2O <=> Thioredoxin + ADP (R02017, EC 1.17.4.1). Catalysed by ribonucleoside-diphosphate reductase alpha chain: CK934_02760, CK934_11840; ribonucleoside-diphosphate reductase beta chain: CK934_11845.
2. dADP <=> dATP. ATP + dADP <=> ADP + dATP (R01137, EC 2.7.4.6). Catalysed by nucleoside-diphosphate kinase: CK934_18610.
3. New starting compound: GDP => dGDP. dGDP + Thioredoxin disulfide + H2O <=> GDP + Thioredoxin (R02019, EC 1.17.4.1). Catalysed by ribonucleoside-diphosphate reductase alpha chain: CK934_02760, CK934_11840; ribonucleoside-diphosphate reductase beta chain: CK934_11845.
4. dGDP <=> dGTP. ATP + dGDP <=> ADP + dGTP (R01857, EC 2.7.4.6). Catalysed by nucleoside-diphosphate kinase: CK934_18610.
5. New starting compound: CDP => dCDP. dCDP + Thioredoxin disulfide + H2O <=> Thioredoxin + CDP (R02024, EC 1.17.4.1). Catalysed by ribonucleoside-diphosphate reductase alpha chain: CK934_02760, CK934_11840; ribonucleoside-diphosphate reductase beta chain: CK934_11845.
6. dCDP => dCTP. ATP + dCDP <=> ADP + dCTP (R02326, EC 2.7.4.6). Catalysed by nucleoside-diphosphate kinase: CK934_18610.
7. New starting compound: UDP => dUDP. dUDP + Thioredoxin disulfide + H2O <=> Thioredoxin + UDP (R02018, EC 1.17.4.1). Catalysed by ribonucleoside-diphosphate reductase alpha chain: CK934_02760, CK934_11840; ribonucleoside-diphosphate reductase beta chain: CK934_11845.
8. dUDP => dUTP. ATP + dUDP <=> ADP + dUTP (R02331, EC 2.7.4.6). Catalysed by nucleoside-diphosphate kinase: CK934_18610.

De novo purine biosynthesis, PRPP + glutamine => IMP (module M00048, partly present)
1. 5-Phospho-alpha-D-ribose 1-diphosphate + L-Glutamine => 5-Phosphoribosylamine. 5-Phosphoribosylamine + Diphosphate + L-Glutamate <=> L-Glutamine + 5-Phospho-alpha-D-ribose 1-diphosphate + H2O (R01072, EC 2.4.2.14). Catalysed by amidophosphoribosyltransferase: CK934_04430.
2. 5-Phosphoribosylamine => 5'-Phosphoribosylglycinamide. ATP + 5-Phosphoribosylamine + Glycine <=> ADP + Orthophosphate + 5'-Phosphoribosylglycinamide (R04144, EC 6.3.4.13). Catalysed by phosphoribosylamine---glycine ligase: CK934_02140.
3. 5'-Phosphoribosylglycinamide => 5'-Phosphoribosyl-N-formylglycinamide. 10-Formyltetrahydrofolate + 5'-Phosphoribosylglycinamide <=> Tetrahydrofolate + 5'-Phosphoribosyl-N-formylglycinamide (R04325, EC 2.1.2.2). Catalysed by phosphoribosylglycinamide formyltransferase 1: purN (CK934_03640).
4. 5'-Phosphoribosyl-N-formylglycinamide => 2-(Formamido)-N1-(5'-phosphoribosyl)acetamidine. ATP + 5'-Phosphoribosyl-N-formylglycinamide + L-Glutamine + H2O <=> ADP + Orthophosphate + 2-(Formamido)-N1-(5'-phosphoribosyl)acetamidine + L-Glutamate (R04463, EC 6.3.5.3). Catalysed by phosphoribosylformylglycinamidine synthase subunit PurS: CK934_28860; phosphoribosylformylglycinamidine synthase subunit PurQ / glutaminase: CK934_00215; phosphoribosylformylglycinamidine synthase subunit PurL: CK934_10455.
5. 2-(Formamido)-N1-(5'-phosphoribosyl)acetamidine => Aminoimidazole ribotide. ATP + 2-(Formamido)-N1-(5'-phosphoribosyl)acetamidine <=> ADP + Orthophosphate + Aminoimidazole ribotide (R04208, EC 6.3.3.1). Catalysed by phosphoribosylformylglycinamidine cyclo-ligase: CK934_26890.
6. Aminoimidazole ribotide => 5-Carboxyamino-1-(5-phospho-D-ribosyl)imidazole. Reaction R07404. No gene is listed for this step.
7. 5-Carboxyamino-1-(5-phospho-D-ribosyl)imidazole <=> 1-(5-Phospho-D-ribosyl)-5-amino-4-imidazolecarboxylate (R07405, EC 5.4.99.18). Catalysed by 5-(carboxyamino)imidazole ribonucleotide mutase: purE (CK934_23000).
8. 1-(5-Phospho-D-ribosyl)-5-amino-4-imidazolecarboxylate <=> 1-(5'-Phosphoribosyl)-5-amino-4-(N-succinocarboxamide)-imidazole. ATP + 1-(5-Phospho-D-ribosyl)-5-amino-4-imidazolecarboxylate + L-Aspartate <=> ADP + Orthophosphate + 1-(5'-Phosphoribosyl)-5-amino-4-(N-succinocarboxamide)-imidazole (R04591, EC 6.3.2.6). Catalysed by phosphoribosylaminoimidazole-succinocarboxamide synthase: CK934_18415.
9. 1-(5'-Phosphoribosyl)-5-amino-4-(N-succinocarboxamide)-imidazole <=> 1-(5'-Phosphoribosyl)-5-amino-4-imidazolecarboxamide. 1-(5'-Phosphoribosyl)-5-amino-4-(N-succinocarboxamide)-imidazole <=> Fumarate + 1-(5'-Phosphoribosyl)-5-amino-4-imidazolecarboxamide (R04559, EC 4.3.2.2). Catalysed by adenylosuccinate lyase: CK934_19095.
10. 1-(5'-Phosphoribosyl)-5-amino-4-imidazolecarboxamide => 1-(5'-Phosphoribosyl)-5-formamido-4-imidazolecarboxamide. 10-Formyltetrahydrofolate + 1-(5'-Phosphoribosyl)-5-amino-4-imidazolecarboxamide <=> Tetrahydrofolate + 1-(5'-Phosphoribosyl)-5-formamido-4-imidazolecarboxamide (R04560, EC 2.1.2.3). Catalysed by phosphoribosylaminoimidazolecarboxamide formyltransferase / IMP cyclohydrolase: CK934_05940.
11. 1-(5'-Phosphoribosyl)-5-formamido-4-imidazolecarboxamide <=> IMP. IMP + H2O <=> 1-(5'-Phosphoribosyl)-5-formamido-4-imidazolecarboxamide (R01127, EC 3.5.4.10). Catalysed by phosphoribosylaminoimidazolecarboxamide formyltransferase / IMP cyclohydrolase: CK934_05940.

Adenine ribonucleotide degradation, AMP => Urate (module M00958, partly present)
1. AMP => IMP. Reaction R00181. No gene is listed for this step.
2. IMP => Inosine. IMP + H2O <=> Inosine + Orthophosphate (R01126, EC 3.1.3.5). Catalysed by 5'-nucleotidase: CK934_02435; 5'/3'-nucleotidase: CK934_00310.
3. From the substrate of step 1: AMP => Adenosine. AMP + H2O <=> Adenosine + Orthophosphate (R00183, EC 3.1.3.5). Catalysed by 5'-nucleotidase: CK934_02435; 5'/3'-nucleotidase: CK934_00310.
4. Adenosine => Inosine. Adenosine + H2O <=> Inosine + Ammonia (R01560, EC 3.5.4.4). Catalysed by adenosine deaminase: CK934_15685.
5. Inosine <=> Hypoxanthine. Inosine + Orthophosphate <=> Hypoxanthine + alpha-D-Ribose 1-phosphate (R01863, EC 2.4.2.1). Catalysed by purine-nucleoside phosphorylase: CK934_01555, CK934_27475.
6. Hypoxanthine => Xanthine. Reaction R01768 or R01769. No gene is listed for this step.
7. Xanthine => Urate. Reaction R02103 or R02107. No gene is listed for this step.

Adenine ribonucleotide biosynthesis, IMP => ADP,ATP (module M00049, partly present)
1. IMP => N6-(1,2-Dicarboxyethyl)-AMP. Reaction R01135. No gene is listed for this step.
2. N6-(1,2-Dicarboxyethyl)-AMP => AMP. N6-(1,2-Dicarboxyethyl)-AMP <=> Fumarate + AMP (R01083, EC 4.3.2.2). Catalysed by adenylosuccinate lyase: CK934_19095.
3. AMP <=> ADP. ATP + AMP <=> 2 ADP (R00127, EC 2.7.4.3). Catalysed by adenylate kinase: CK934_05365.
4. ADP <=> ATP. ATP + NDP <=> ADP + Nucleoside triphosphate (R00331, EC 2.7.4.6). Catalysed by nucleoside-diphosphate kinase: CK934_18610.

Guanine ribonucleotide degradation, GMP => Urate (module M00959, partly present)
1. GMP => Guanosine. GMP + H2O <=> Guanosine + Orthophosphate (R01227, EC 3.1.3.5). Catalysed by 5'-nucleotidase: CK934_02435; 5'/3'-nucleotidase: CK934_00310.
2. Guanosine <=> Guanine. Guanosine + Orthophosphate <=> Guanine + alpha-D-Ribose 1-phosphate (R02147, EC 2.4.2.1). Catalysed by purine-nucleoside phosphorylase: CK934_01555, CK934_27475.
3. Guanine => Xanthine. Guanine + H2O <=> Xanthine + Ammonia (R01676, EC 3.5.4.3). Catalysed by guanine deaminase: CK934_23050.
4. Xanthine => Urate. Reaction R02103 or R02107. No gene is listed for this step.

Further reactions
  D-Ribose 5-phosphate => 5-Phospho-alpha-D-ribose 1-diphosphate. ATP + D-Ribose 5-phosphate <=> AMP + 5-Phospho-alpha-D-ribose 1-diphosphate (R01049, EC 2.7.6.1). Catalysed by ribose-phosphate pyrophosphokinase: CK934_02715, CK934_09420.
  AMP => Adenine. AMP + H2O <=> Adenine + D-Ribose 5-phosphate (R00182, EC 3.2.2.4). Catalysed by AMP nucleosidase: CK934_09390.
  Adenine => Hypoxanthine. Adenine + H2O <=> Hypoxanthine + Ammonia (R01244, EC 3.5.4.2). Catalysed by adenine deaminase: ade (CK934_07345).
  Hypoxanthine => IMP. IMP + Diphosphate <=> Hypoxanthine + 5-Phospho-alpha-D-ribose 1-diphosphate (R01132, EC 2.4.2.8). Catalysed by hypoxanthine phosphoribosyltransferase: hpt (CK934_28695).
  Adenine <=> Deoxyadenosine. Deoxyadenosine + Orthophosphate <=> Adenine + 2-Deoxy-D-ribose 1-phosphate (R02557, EC 2.4.2.1). Catalysed by purine-nucleoside phosphorylase: CK934_01555, CK934_27475.
  Deoxyadenosine => dAMP. ATP + Deoxyadenosine <=> ADP + dAMP (R02089, EC 2.7.1.76). Catalysed by deoxyadenosine/deoxycytidine kinase: CK934_28470.
  dAMP <=> dADP. ATP + dAMP <=> ADP + dADP (R01547, EC 2.7.4.3). Catalysed by adenylate kinase: CK934_05365.
  dAMP <=> Deoxyadenosine. dAMP + H2O <=> Deoxyadenosine + Orthophosphate (R02088, EC 3.1.3.5). Catalysed by 5'-nucleotidase: CK934_02435; 5'/3'-nucleotidase: CK934_00310.
  Deoxyadenosine => Deoxyinosine. Deoxyadenosine + H2O <=> Deoxyinosine + Ammonia (R02556, EC 3.5.4.4). Catalysed by adenosine deaminase: CK934_15685.
  Deoxyinosine <=> Hypoxanthine. Deoxyinosine + Orthophosphate <=> Hypoxanthine + 2-Deoxy-D-ribose 1-phosphate (R02748, EC 2.4.2.1). Catalysed by purine-nucleoside phosphorylase: CK934_01555, CK934_27475.
  Adenosine <=> Adenine. Adenosine + Orthophosphate <=> Adenine + alpha-D-Ribose 1-phosphate (R01561, EC 2.4.2.1). Catalysed by purine-nucleoside phosphorylase: CK934_01555, CK934_27475.
  Xanthine => Xanthosine 5'-phosphate. Xanthosine 5'-phosphate + Diphosphate <=> Xanthine + 5-Phospho-alpha-D-ribose 1-diphosphate (R02142, EC 2.4.2.8). Catalysed by hypoxanthine phosphoribosyltransferase: hpt.
  Xanthosine 5'-phosphate => Xanthosine. Xanthosine 5'-phosphate + H2O <=> Xanthosine + Orthophosphate (R02719, EC 3.1.3.5). Catalysed by 5'-nucleotidase: CK934_02435; 5'/3'-nucleotidase: CK934_00310.
  Xanthosine <=> Xanthine. Xanthosine + Orthophosphate <=> Xanthine + alpha-D-Ribose 1-phosphate (R02297, EC 2.4.2.1). Catalysed by purine-nucleoside phosphorylase: CK934_01555, CK934_27475.
  Urea => HCO3- + Ammonia. Urea + 2 H2O <=> HCO3- + 2 Ammonia (R13420, EC 3.5.1.5). Catalysed by urease subunit alpha: ureC (CK934_20180); urease subunit gamma: ureA (CK934_20190).
  Guanine => GMP. GMP + Diphosphate <=> Guanine + 5-Phospho-alpha-D-ribose 1-diphosphate (R01229, EC 2.4.2.8). Catalysed by hypoxanthine phosphoribosyltransferase: hpt.
  dGMP <=> Deoxyguanosine. dGMP + H2O <=> Deoxyguanosine + Orthophosphate (R01968, EC 3.1.3.5). Catalysed by 5'-nucleotidase: CK934_02435; 5'/3'-nucleotidase: CK934_00310.
  dGMP <=> dGDP. ATP + dGMP <=> ADP + dGDP (R02090, EC 2.7.4.8). Catalysed by guanylate kinase: CK934_06315.
  N6-Succino-2-amino-2'-deoxyadenylate => dZMP. N6-Succino-2-amino-2'-deoxyadenylate <=> dZMP + Fumarate (R12851, EC 4.3.2.2). Catalysed by adenylosuccinate lyase: CK934_19095.
  dZMP => dZDP. dZMP + ATP <=> dZDP + ADP (R12852, EC 2.7.4.8). Catalysed by guanylate kinase: CK934_06315.
  dZDP => dZTP. dZDP + ATP <=> dZTP + ADP (R12853, EC 2.7.4.6). Catalysed by nucleoside-diphosphate kinase: CK934_18610.
  Deoxyguanosine <=> Guanine. Deoxyguanosine + Orthophosphate <=> Guanine + 2-Deoxy-D-ribose 1-phosphate (R01969, EC 2.4.2.1). Catalysed by purine-nucleoside phosphorylase: CK934_01555, CK934_27475.
  GTP => Guanosine 3'-diphosphate 5'-triphosphate. ATP + GTP <=> AMP + Guanosine 3'-diphosphate 5'-triphosphate (R00429, EC 2.7.6.5). Catalysed by GTP diphosphokinase / guanosine-3',5'-bis(diphosphate) 3'-diphosphatase: CK934_00275.
  Guanosine 3'-diphosphate 5'-triphosphate <=> Guanosine 3',5'-bis(diphosphate). Guanosine 3'-diphosphate 5'-triphosphate + H2O <=> Guanosine 3',5'-bis(diphosphate) + Orthophosphate (R03409, EC 3.6.1.11, 3.6.1.40). Catalysed by exopolyphosphatase / guanosine-5'-triphosphate,3'-diphosphate pyrophosphatase: CK934_20550.
  Guanosine 3',5'-bis(diphosphate) <=> GDP. Guanosine 3',5'-bis(diphosphate) + H2O <=> GDP + Diphosphate (R00336, EC 3.1.7.2). Catalysed by GTP diphosphokinase / guanosine-3',5'-bis(diphosphate) 3'-diphosphatase: CK934_00275.
  IDP <=> ITP. ATP + IDP <=> ADP + ITP (R00722, EC 2.7.4.6). Catalysed by nucleoside-diphosphate kinase: CK934_18610.
  ADP-ribose => D-Ribose 5-phosphate. ADP-ribose + H2O <=> AMP + D-Ribose 5-phosphate (R01054, EC 3.6.1.13, 3.6.1.-). Catalysed by ADP-ribose diphosphatase: CK934_22690.
  alpha-D-Ribose 1-phosphate <=> D-Ribose 5-phosphate (R01057, EC 5.4.2.2). Catalysed by phosphoglucomutase: CK934_14350.
  dIDP <=> dITP. ATP + dIDP <=> ADP + dITP (R03530, EC 2.7.4.6). Catalysed by nucleoside-diphosphate kinase: CK934_18610.
  3'-AMP => Adenosine. 3'-AMP + H2O <=> Adenosine + Orthophosphate (R01562, EC 3.1.3.6). Catalysed by 5'/3'-nucleotidase: CK934_00310.
  Guanosine 3'-phosphate => Guanosine. Guanosine 3'-phosphate + H2O <=> Guanosine + Orthophosphate (R02148, EC 3.1.3.6). Catalysed by 5'/3'-nucleotidase: CK934_00310.
  Sulfate => Adenylyl sulfate. ATP + Sulfate <=> Diphosphate + Adenylyl sulfate (R00529, EC 2.7.7.4). Catalysed by sulfate adenylyltransferase subunit 1: CK934_12140; sulfate adenylyltransferase subunit 2: CK934_12145.

Compounds on the reference map, across all species
ATP; ADP; CO2; Ammonia; AMP; GDP; Glycine; DNA; GTP; RNA; Glyoxylate; 3'-Phosphoadenylyl sulfate; Adenosine 3',5'-bisphosphate; Sulfate; L-Glutamine; ITP; Urea; IDP; D-Ribose 5-phosphate; 5-Phospho-alpha-D-ribose 1-diphosphate; IMP; dATP; GMP; Adenine; Carbamoyl phosphate; dADP; Oxalate; Adenosine; Adenylyl sulfate; Guanine; Hypoxanthine; dGTP; HCO3-; Inosine; ADP-ribose; Deoxyguanosine; dAMP; dGDP; dGMP; Urate; Xanthine; Guanosine; Allantoate; Deoxyadenosine; 3',5'-Cyclic AMP; (S)-Ureidoglycolate; alpha-D-Ribose 1-phosphate; Xanthosine 5'-phosphate; XTP; Oxalureate; 3',5'-Cyclic GMP; Guanosine 3',5'-bis(diphosphate); P1,P4-Bis(5'-adenosyl)tetraphosphate; P1,P4-Bis(5'-guanosyl) tetraphosphate; dIDP; dITP; 3'-AMP; Oxamate; Xanthosine; (S)-Ureidoglycine; (R)(-)-Allantoin; (S)-Allantoin; 2',3'-Cyclic AMP; N-Formiminoglycine; 5-Phosphoribosylamine; Aminoimidazole ribotide; Adenosine tetraphosphate; Inosine 5'-tetraphosphate; N6-(1,2-Dicarboxyethyl)-AMP; 5'-Phosphoribosylglycinamide; 5-Amino-4-imidazolecarboxyamide; 5'-Phosphoribosyl-N-formylglycinamide; P1,P4-Bis(5'-xanthosyl) tetraphosphate; Guanosine 3'-diphosphate 5'-triphosphate; 2-(Formamido)-N1-(5'-phosphoribosyl)acetamidine; 1-(5'-Phosphoribosyl)-5-amino-4-imidazolecarboxamide; 1-(5'-Phosphoribosyl)-5-formamido-4-imidazolecarboxamide; 1-(5-Phospho-D-ribosyl)-5-amino-4-imidazolecarboxylate; 1-(5'-Phosphoribosyl)-5-amino-4-(N-succinocarboxamide)-imidazole; 5-Aminoimidazole; Deoxyinosine; Urate-3-ribonucleoside; 5-Ureido-4-imidazole carboxylate; 5-Amino-4-imidazole carboxylate; Acetyl adenylate; Guanosine 3'-phosphate; 2',3'-Cyclic GMP; Imidazolone; 2'-Deoxyinosine 5'-phosphate; P1,P3-Bis(5'-adenosyl) triphosphate; 5'-Benzoylphosphoadenosine; 5'-Butyrylphosphoinosine; 5-Hydroxyisourate; 5-Hydroxy-2-oxo-4-ureido-2,5-dihydro-1H-imidazole-5-carboxylate; 5-Carboxyamino-1-(5-phospho-D-ribosyl)imidazole; N6-Succino-2-amino-2'-deoxyadenylate; dZMP; dZDP; dZTP; 8-Hydroxyadenine; 2,8-Dihydroxyadenine

Modules complete in this genome
  Guanine ribonucleotide biosynthesis, IMP => GDP,GTP (M00050)
  Deoxyribonucleotide biosynthesis, ADP/GDP/CDP/UDP => dATP/dGTP/dCTP/dUTP (M00053)
  PRPP biosynthesis, ribose-5P => PRPP (M00005)

Related pathways
  Pentose phosphate pathway; Arginine biosynthesis; Alanine, aspartate and glutamate metabolism; Glycine, serine and threonine metabolism; Histidine metabolism; Glyoxylate and dicarboxylate metabolism; Thiamine metabolism; Riboflavin metabolism; Folate biosynthesis
